CMP-3-deoxy-D-manno-octulosonate biosynthesis in Vibrio chagasii

Class: Nucleotide-sugar biosynthesis. Proteins placed by automatic annotation (unreviewed entries).

Sub-pathway: CMP-3-deoxy-D-manno-octulosonate from 3-deoxy-D-manno-octulosonate and CTP
Step 1 of 1: 3-deoxy-manno-octulosonate cytidylyltransferase (EC 2.7.7.38). Genes: kdsB (BTO10_21110, A0A2S7V7L3), kdsB (BTO10_11550, A0A2S7VCV4)
  3-deoxy-alpha-D-manno-oct-2-ulosonate + CTP = CMP-3-deoxy-beta-D-manno-octulosonate + diphosphate [RHEA:23448]
